Organism: Naegleria gruberi. Proteins placed by automatic annotation (unreviewed entries).

Other members. Genes: NAEGRDRAFT_61545 (D2UYP8)

Pathway: FMN biosynthesis (cofactor biosynthesis) in Naegleria gruberi.
